Ether lipid metabolism - Coturnix japonica (Japanese quail)
KEGG pathway cjo00565
Organism: Coturnix japonica (Japanese quail) (Eukaryotes > Animals > Birds > Galliformes)
Projected from a reference pathway through KEGG orthologs, so not all of it need apply to this organism.
Class: Metabolism > Lipid metabolism

Sulfoglycolipids biosynthesis, ceramide/1-alkyl-2-acylglycerol => sulfatide/seminolipid (module M00067, complete in this genome)
Step 1: N-Acylsphingosine => Galactosylceramide. UDP-alpha-D-galactose + N-Acylsphingosine <=> UDP + Galactosylceramide (R01500, EC 2.4.1.47). Catalysed by ceramide galactosyltransferase: 107315928, UGT8 (107313583).
Step 2: Galactosylceramide => Sulfatide. 3'-Phosphoadenylyl sulfate + Galactosylceramide <=> Adenosine 3',5'-bisphosphate + Sulfatide (R04017, EC 2.8.2.11). Catalysed by galactosylceramide sulfotransferase: GAL3ST1 (107321503).
Step 3: New starting compound: 1-Alkyl-2-acylglycerol => Galactosyl-1-alkyl-2-acylglycerol. 1-Alkyl-2-acylglycerol + UDP-alpha-D-galactose <=> Galactosyl-1-alkyl-2-acylglycerol + UDP (R10804, EC 2.4.1.47). Catalysed by ceramide galactosyltransferase: 107315928, UGT8.
Step 4: Galactosyl-1-alkyl-2-acylglycerol => Seminolipid. 3'-Phosphoadenylyl sulfate + Galactosyl-1-alkyl-2-acylglycerol <=> Adenosine 3',5'-bisphosphate + Seminolipid (R10805, EC 2.8.2.11). Catalysed by galactosylceramide sulfotransferase: GAL3ST1.

Further reactions
- O-1-Alk-1-enyl-2-acyl-sn-glycero-3-phosphoethanolamine => 1-(1-Alkenyl)-sn-glycero-3-phosphoethanolamine. O-1-Alk-1-enyl-2-acyl-sn-glycero-3-phosphoethanolamine + H2O <=> 1-(1-Alkenyl)-sn-glycero-3-phosphoethanolamine + Carboxylate (R07379, EC 3.1.1.4). Catalysed by secretory phospholipase A2: 107320189, PLA2G12A (107313599), PLA2G12B (107315702), PLA2G3 (107321110), PROCA1 (107322548), 107321417, 107321420, PLA2G10 (107320528), 107323343, 107323344, 107323345, PLA2G2E (107323346); phospholipase B1, membrane-associated: PLB1 (107311192); cytosolic phospholipase A2: 107314826, 107314842, 107314843, PLA2G4F (107314844), 107314845, 107314846, 107314852, 107314717, 107314722, PLA2G4A (107317317); calcium-independent phospholipase A2: PLA2G6 (107314075).
- 1-(1-Alkenyl)-sn-glycero-3-phosphoethanolamine => 1-(1-Alkenyl)-sn-glycerol. 1-(1-Alkenyl)-sn-glycero-3-phosphoethanolamine + H2O <=> 1-(1-Alkenyl)-sn-glycerol + Ethanolamine phosphate (R07380, EC 3.1.4.-). Catalysed by ectonucleotide pyrophosphatase/phosphodiesterase family member 6: ENPP6 (107313315).
- 1-(1-Alkenyl)-sn-glycero-3-phosphoethanolamine => 1-(1-Alkenyl)-sn-glycero-3-phosphate. 1-(1-Alkenyl)-sn-glycero-3-phosphoethanolamine + H2O <=> 1-(1-Alkenyl)-sn-glycero-3-phosphate + Ethanolamine (R07388, EC 3.1.4.39). Catalysed by ectonucleotide pyrophosphatase/phosphodiesterase family member 2: ENPP2 (107310500); lysophospholipase D: GDPD1 (107322518).
- O-1-Alk-1-enyl-2-acyl-sn-glycero-3-phosphoethanolamine <=> 1-Alkenyl-2-acylglycerol. O-1-Alk-1-enyl-2-acyl-sn-glycero-3-phosphoethanolamine + CMP <=> 1-Alkenyl-2-acylglycerol + CDP-ethanolamine (R07384, EC 2.7.8.1). Catalysed by ethanolaminephosphotransferase: 107310144, SELENOI (107312389); choline/ethanolamine phosphotransferase: CEPT1 (107324694).
- O-1-Alk-1-enyl-2-acyl-sn-glycero-3-phosphoethanolamine => 2-Acyl-1-(1-alkenyl)-sn-glycero-3-phosphate. O-1-Alk-1-enyl-2-acyl-sn-glycero-3-phosphoethanolamine + H2O <=> 2-Acyl-1-(1-alkenyl)-sn-glycero-3-phosphate + Ethanolamine (R07385, EC 3.1.4.4). Catalysed by phospholipase D1/2: PLD1 (107318313); phospholipase D3/4: 107307292, PLD4 (107315344).
- 1-Alkyl-2-acetyl-sn-glycerol => 2-Acetyl-1-alkyl-sn-glycero-3-phosphocholine. CDP-choline + 1-Alkyl-2-acetyl-sn-glycerol <=> CMP + 2-Acetyl-1-alkyl-sn-glycero-3-phosphocholine (R04321, EC 2.7.8.2). Catalysed by diacylglycerol cholinephosphotransferase: CHPT1 (107316205); choline/ethanolamine phosphotransferase: CEPT1.
- 2-Acetyl-1-alkyl-sn-glycero-3-phosphocholine => 1-Organyl-2-lyso-sn-glycero-3-phosphocholine. 2-Acetyl-1-alkyl-sn-glycero-3-phosphocholine + H2O <=> 1-Organyl-2-lyso-sn-glycero-3-phosphocholine + Acetate (R04452, EC 3.1.1.47). Catalysed by platelet-activating factor acetylhydrolase: PLA2G7 (107312468), PAFAH2 (107323947); platelet-activating factor acetylhydrolase IB subunit alpha: PAFAH1B1 (107322770); platelet-activating factor acetylhydrolase IB subunit beta/gamma: PAFAH1B2 (107324242).
- 1-Organyl-2-lyso-sn-glycero-3-phosphocholine => 2-Acetyl-1-alkyl-sn-glycero-3-phosphocholine. Acetyl-CoA + 1-Organyl-2-lyso-sn-glycero-3-phosphocholine <=> CoA + 2-Acetyl-1-alkyl-sn-glycero-3-phosphocholine (R03437, EC 2.3.1.67). Catalysed by lysophosphatidylcholine acyltransferase / lyso-PAF acetyltransferase: LPCAT1 (107309445), LPCAT2 (107319184).
- 1-Organyl-2-lyso-sn-glycero-3-phosphocholine => 1-Radyl-2-acyl-sn-glycero-3-phosphocholine. Acyl-CoA + 1-Organyl-2-lyso-sn-glycero-3-phosphocholine <=> CoA + 1-Radyl-2-acyl-sn-glycero-3-phosphocholine (R03438, EC 2.3.1.23). Catalysed by lysophosphatidylcholine acyltransferase / lyso-PAF acetyltransferase: LPCAT1, LPCAT2.
- 1-Radyl-2-acyl-sn-glycero-3-phosphocholine => 1-Organyl-2-lyso-sn-glycero-3-phosphocholine. 1-Radyl-2-acyl-sn-glycero-3-phosphocholine + H2O <=> 1-Organyl-2-lyso-sn-glycero-3-phosphocholine + Carboxylate (R07387, EC 3.1.1.4). Catalysed by secretory phospholipase A2: 107320189, PLA2G12A, PLA2G12B, PLA2G3, PROCA1, 107321417, 107321420, PLA2G10, 107323343, 107323344, 107323345, PLA2G2E; phospholipase B1, membrane-associated: PLB1; cytosolic phospholipase A2: 107314826, 107314842, 107314843, PLA2G4F, 107314845, 107314846, 107314852, 107314717, 107314722, PLA2G4A; calcium-independent phospholipase A2: PLA2G6.
- 2-Acyl-1-alkyl-sn-glycero-3-phosphate => 1-Alkyl-2-acylglycerol. 2-Acyl-1-alkyl-sn-glycero-3-phosphate + H2O <=> 1-Alkyl-2-acylglycerol + Orthophosphate (R04162, EC 3.1.3.4). Catalysed by phospholipid phosphatase: PLPP3 (107317705), PLPP2 (107325607), PLPP1 (107305985).
- 1-Alkyl-2-acylglycerol => 1-Alkyl-2-acylglycerophosphoethanolamine. CDP-ethanolamine + 1-Alkyl-2-acylglycerol <=> CMP + 1-Alkyl-2-acylglycerophosphoethanolamine (R06364, EC 2.7.8.1). Catalysed by ethanolaminephosphotransferase: 107310144, SELENOI; choline/ethanolamine phosphotransferase: CEPT1.
- 1-Alkyl-2-acylglycerophosphoethanolamine => O-1-Alk-1-enyl-2-acyl-sn-glycero-3-phosphoethanolamine. 1-Alkyl-2-acylglycerophosphoethanolamine + 2 Ferrocytochrome b5 + Oxygen + 2 H+ <=> O-1-Alk-1-enyl-2-acyl-sn-glycero-3-phosphoethanolamine + 2 Ferricytochrome b5 + 2 H2O (R04571, EC 1.14.19.77). Catalysed by plasmanylethanolamine desaturase: PEDS1 (107323104).
- 1-Alkyl-2-acylglycerol => 1-Radyl-2-acyl-sn-glycero-3-phosphocholine. 1-Alkyl-2-acylglycerol + CDP-choline <=> 1-Radyl-2-acyl-sn-glycero-3-phosphocholine + CMP (R07389, EC 2.7.8.2). Catalysed by diacylglycerol cholinephosphotransferase: CHPT1; choline/ethanolamine phosphotransferase: CEPT1.
- Acylglycerone phosphate => O-Alkylglycerone phosphate. Acylglycerone phosphate + Long-chain alcohol <=> O-Alkylglycerone phosphate + Long-chain acid anion (R04311, EC 2.5.1.26). Catalysed by alkyldihydroxyacetonephosphate synthase: AGPS (107316651).

Modules complete in this genome
- Sulfoglycolipids biosynthesis, ceramide/1-alkyl-2-acylglycerol => sulfatide/seminolipid (M00067)
